Glycosaminoglycan degradation - Dasypus novemcinctus (nine-banded armadillo)
KEGG pathway dnm00531
Organism: Dasypus novemcinctus (nine-banded armadillo) (Eukaryotes > Animals > Mammals > other Eutheria)
Genes are placed on KEGG's reference pathway by orthology. The organism may not use every step.
Class: Metabolism > Glycan biosynthesis and metabolism

Heparan sulfate degradation (module M00078, complete in this genome):
1) Heparan sulfate <=> (GlcA)2 (GlcN)1 (GlcNAc)1 (LIdoA)1 (S)4. Heparan sulfate + H2O <=> Heparan sulfate + G13034 (R07811, EC 3.2.1.166, 3.2.1.-). Catalysed by heparanase: HPSE (101444076); heparanase 2: HPSE2 (101430482).
2) (GlcA)2 (GlcN)1 (GlcNAc)1 (LIdoA)1 (S)4 => (GlcA)2 (GlcN)1 (GlcNAc)1 (LIdoA)1 (S)3. G13034 + H2O <=> G13035 + Sulfate (R07812, EC 3.1.6.13). Catalysed by iduronate 2-sulfatase: IDS (101426784).
3) (GlcA)2 (GlcN)1 (GlcNAc)1 (LIdoA)1 (S)3 => (GlcA)2 (GlcN)1 (GlcNAc)1 (S)3. G13035 + H2O <=> G13036 + L-Iduronic acid (R07813, EC 3.2.1.76). Catalysed by L-iduronidase: IDUA (101447531).
4) (GlcA)2 (GlcN)1 (GlcNAc)1 (S)3 => (GlcA)2 (GlcN)1 (GlcNAc)1 (S)2. G13036 + H2O <=> G13037 + Sulfate (R07814, EC 3.10.1.1). Catalysed by N-sulfoglucosamine sulfohydrolase: SGSH (101443773).
5) (GlcA)2 (GlcN)1 (GlcNAc)1 (S)2 => (GlcA)2 (GlcNAc)2 (S)2. Acetyl-CoA + G13037 <=> CoA + G13038 (R07815, EC 2.3.1.78). Catalysed by heparan-alpha-glucosaminide N-acetyltransferase: HGSNAT (101443079).
6) (GlcA)2 (GlcNAc)2 (S)2 => (GlcA)2 (GlcNAc)1 (S)2. G13038 + H2O <=> G13039 + N-Acetyl-D-glucosamine (R07816, EC 3.2.1.50). Catalysed by alpha-N-acetylglucosaminidase: NAGLU (101410701).
7) (GlcA)2 (GlcNAc)1 (S)2 => (GlcA)2 (GlcNAc)1 (S)1. Reaction R07817. No gene is listed for this step.
8) (GlcA)2 (GlcNAc)1 (S)1 => (GlcA)1 (GlcNAc)1 (S)1. G13040 + H2O <=> G09660 + D-Glucuronate (R07818, EC 3.2.1.31). Catalysed by beta-glucuronidase: GUSB (101442444).
9) (GlcA)1 (GlcNAc)1 (S)1 => (GlcA)1 (GlcNAc)1. G09660 + H2O <=> G02632 + Sulfate (R07819, EC 3.1.6.14). Catalysed by N-acetylglucosamine-6-sulfatase: GNS (101424226).

Keratan sulfate degradation (module M00079, complete in this genome):
1) Keratan sulfate => (Gal)2 (GlcNAc)2 (S)3. Reaction R07805. No gene is listed for this step.
2) (Gal)2 (GlcNAc)2 (S)3 => (Gal)2 (GlcNAc)2 (S)2. G01945 + H2O <=> G01977 + Sulfate (R07806, EC 3.1.6.4). Catalysed by N-acetylgalactosamine-6-sulfatase: GALNS (101425086).
3) (Gal)2 (GlcNAc)2 (S)2 => (Gal)1 (GlcNAc)2 (S)2. G01977 + H2O <=> G13073 + D-Galactose (R07807, EC 3.2.1.23). Catalysed by beta-galactosidase: GLB1 (101413888).
4) (Gal)1 (GlcNAc)2 (S)2 => (Gal)1 (GlcNAc)2 (S)1. G13073 + H2O <=> G13074 + Sulfate (R07808, EC 3.1.6.14). Catalysed by N-acetylglucosamine-6-sulfatase: GNS.
5) (Gal)1 (GlcNAc)2 (S)1 => (Gal)1 (GlcNAc)1 (S)1. G13074 + H2O <=> G01391 + N-Acetyl-D-glucosamine (R07809, EC 3.2.1.52). Catalysed by hexosaminidase: HEXB (101414413), HEXA (101433892).
  Alternative to steps 4-5: (Gal)1 (GlcNAc)2 (S)2 => (Gal)1 (GlcNAc)1 (S)1. G13073 + H2O <=> G01391 + N-Acetyl-D-glucosamine 6-sulfate (R07810, EC 3.2.1.52). Catalysed by hexosaminidase: HEXB, HEXA.

Dermatan sulfate degradation (module M00076, complete in this genome):
1) Dermatan sulfate => (GalNAc)2 (GlcA)1 (LIdoA)1 (S)3. Reaction R07820. No gene is listed for this step.
2) (GalNAc)2 (GlcA)1 (LIdoA)1 (S)3 => (GalNAc)2 (GlcA)1 (LIdoA)1 (S)2. G13041 + H2O <=> G13042 + Sulfate (R07821, EC 3.1.6.13). Catalysed by iduronate 2-sulfatase: IDS.
3) (GalNAc)2 (GlcA)1 (LIdoA)1 (S)2 => (GalNAc)2 (GlcA)1 (S)2. G13042 + H2O <=> G12336 + L-Iduronic acid (R07822, EC 3.2.1.76). Catalysed by L-iduronidase: IDUA.
4) (GalNAc)2 (GlcA)1 (S)2 => (GalNAc)2 (GlcA)1 (S)1. G12336 + H2O <=> G13043 + Sulfate (R07823, EC 3.1.6.12). Catalysed by arylsulfatase B: ARSB (101439191).
5) (GalNAc)2 (GlcA)1 (S)1 => DWA-2. G13043 + H2O <=> DWA-2 + N-Acetylgalactosamine (R07824, EC 3.2.1.35). Catalysed by hyaluronoglucosaminidase: 101416849, HYAL4 (101417299), HYAL2 (101420589), 101421259, HYAL1 (101421333), HYAL3 (101421768), 101422139, 101423014, 101423452, 101423888.

Further reactions:
  (GalNAc)2 (GlcA)1 (S)2 => DWA-2. G12336 + H2O <=> DWA-2 + N-Acetylgalactosamine 4-sulfate (R07825, EC 3.2.1.35). Catalysed by hyaluronoglucosaminidase: 101416849, HYAL4, HYAL2, 101421259, HYAL1, HYAL3, 101422139, 101423014, 101423452, 101423888.
  Hyaluronic acid => (GlcA)2 (GlcNAc)2. Hyaluronic acid + H2O <=> Hyaluronic acid + G00526 (R10905, EC 3.2.1.35). Catalysed by hyaluronoglucosaminidase: 101416849, HYAL4, HYAL2, 101421259, HYAL1, HYAL3, 101422139, 101423014, 101423452, 101423888.
  (GlcA)2 (GlcNAc)2 => (GlcA)1 (GlcNAc)2. G00526 + H2O <=> G00711 + D-Glucuronate (R10830, EC 3.2.1.31). Catalysed by beta-glucuronidase: GUSB.

Modules complete in this genome:
  Dermatan sulfate degradation (M00076)
  Chondroitin sulfate degradation (M00077)
  Heparan sulfate degradation (M00078)
  Keratan sulfate degradation (M00079)
